Pathway: Vitamin B6 metabolism - Nannospalax galili (Upper Galilee mountains blind mole rat)
KEGG pathway ngi00750
Organism: Nannospalax galili (Upper Galilee mountains blind mole rat) (Eukaryotes > Animals > Mammals > Rodents)
Derived from the reference map by orthology, which does not show that the pathway is active here.
Class: Metabolism > Metabolism of cofactors and vitamins

Reactions:
- 2-Oxo-3-hydroxy-4-phosphobutanoate <=> O-Phospho-4-hydroxy-L-threonine. O-Phospho-4-hydroxy-L-threonine + 2-Oxoglutarate <=> 2-Oxo-3-hydroxy-4-phosphobutanoate + L-Glutamate (R05085, EC 2.6.1.52). Catalysed by phosphoserine aminotransferase: Psat1 (103749047).
- Pyridoxine phosphate => Pyridoxal phosphate. Pyridoxine phosphate + Oxygen <=> Hydrogen peroxide + Pyridoxal phosphate (R00278, EC 1.4.3.5). Catalysed by pyridoxamine 5'-phosphate oxidase: Pnpo (103738333).
- Pyridoxal => Pyridoxal phosphate. ATP + Pyridoxal <=> ADP + Pyridoxal phosphate (R00174, EC 2.7.1.35). Catalysed by pyridoxine kinase: Pdxk (103729343).
- Pyridoxal phosphate => Pyridoxal. Pyridoxal phosphate + H2O <=> Pyridoxal + Orthophosphate (R00173, EC 3.1.3.74). Catalysed by pyridoxal phosphatase: Pdxp (103748608); pyridoxal phosphate phosphatase PHOSPHO2: Phospho2 (103737980), 103741821.
- Pyridoxal => 4-Pyridoxate. Pyridoxal + Oxygen + H2O <=> 4-Pyridoxate + Hydrogen peroxide (R01709, EC 1.2.3.1). Catalysed by aldehyde oxidase: 103734373, 103734384, Aox1 (103734392), 103734495.
- Pyridoxine <=> Pyridoxal. Pyridoxine + Oxygen <=> Pyridoxal + Hydrogen peroxide (R01711, EC 1.4.3.5). Catalysed by pyridoxamine 5'-phosphate oxidase: Pnpo.
- Pyridoxine => Pyridoxine phosphate. ATP + Pyridoxine <=> ADP + Pyridoxine phosphate (R01909, EC 2.7.1.35). Catalysed by pyridoxine kinase: Pdxk.
- Pyridoxine phosphate => Pyridoxine. Pyridoxine + Orthophosphate <=> Pyridoxine phosphate + H2O (R01911, EC 3.1.3.74). Catalysed by pyridoxal phosphatase: Pdxp; pyridoxal phosphate phosphatase PHOSPHO2: Phospho2, 103741821.
- Pyridoxamine phosphate => Pyridoxal phosphate. Pyridoxamine phosphate + H2O + Oxygen <=> Pyridoxal phosphate + Ammonia + Hydrogen peroxide (R00277, EC 1.4.3.5). Catalysed by pyridoxamine 5'-phosphate oxidase: Pnpo.
- Pyridoxamine <=> Pyridoxal. Pyridoxamine + H2O + Oxygen <=> Pyridoxal + Ammonia + Hydrogen peroxide (R01710, EC 1.4.3.5). Catalysed by pyridoxamine 5'-phosphate oxidase: Pnpo.
- Pyridoxamine => Pyridoxamine phosphate. ATP + Pyridoxamine <=> ADP + Pyridoxamine phosphate (R02493, EC 2.7.1.35). Catalysed by pyridoxine kinase: Pdxk.
- Pyridoxamine phosphate => Pyridoxamine. Pyridoxamine + Orthophosphate <=> Pyridoxamine phosphate + H2O (R02494, EC 3.1.3.74). Catalysed by pyridoxal phosphatase: Pdxp; pyridoxal phosphate phosphatase PHOSPHO2: Phospho2, 103741821.
